# External stimuli response > pathogen > pattern-triggered immunity (PTI) network > fungal elicitor response > CERK1-LYK5 chitin receptor complex

Organism: Populus trichocarpa
Source: MapMan bin assignment (PLAZA 5.0)

External stimuli response > pathogen > pattern-triggered immunity (PTI) network > fungal elicitor response > CERK1-LYK5 chitin receptor complex > component LYK5 (1):
- LOC112325857 (protein LYK2)

External stimuli response > pathogen > pattern-triggered immunity (PTI) network > fungal elicitor response > CERK1-LYK5 chitin receptor complex > component CERK1 (3):
- LOC7462070 (lysM domain receptor-like kinase 3)
- LOC7484538 (lysM domain receptor-like kinase 3)
- LOC7489886 (lysM domain receptor-like kinase 3)

Identifier: 26.9.1.2.1
Parent bin: External stimuli response > pathogen > pattern-triggered immunity (PTI) network > fungal elicitor response
Child terms with annotated genes: External stimuli response > pathogen > pattern-triggered immunity (PTI) network > fungal elicitor response > CERK1-LYK5 chitin receptor complex > component LYK5 (1); External stimuli response > pathogen > pattern-triggered immunity (PTI) network > fungal elicitor response > CERK1-LYK5 chitin receptor complex > component CERK1 (3)
